MapMan bin: RNA processing > RNA surveillance > mRNA deadenylation-dependent decay > mRNA deadenylation > CCR4-NOT complex > scaffold component NOT1
Species: Cucumis sativus L.
Database: MapMan bin assignment (PLAZA 5.0)
Identifier: 16.4.2.1.2.3
Parent bin: RNA processing > RNA surveillance > mRNA deadenylation-dependent decay > mRNA deadenylation > CCR4-NOT complex

Genes assigned to this bin (1):
- CsaV3_3G007410
